Protein modification > phosphorylation > CAMK protein kinase superfamily > protein kinase (GRIK)
Eragrostis curvula, MapMan bin assignment (PLAZA 5.0)

Identifier: 18.4.5.9
Parent bin: Protein modification > phosphorylation > CAMK protein kinase superfamily

Genes assigned to this bin (3):
- EJB05_15430
- EJB05_04909
- EJB05_15403
